# RNA biosynthesis > RNA polymerase II-dependent transcription > RNA polymerase-II phosphorylation/dephosphorylation > CTDK-I protein kinase complex > T-class cyclin regulatory component

Organism: Lotus japonicus
Source: MapMan bin assignment (PLAZA 5.0)

Genes assigned to this bin (3):
- Lj4g0005998
- Lj3g0019786
- Lj3g0011224

Identifier: 15.3.2.1.2
Parent bin: RNA biosynthesis > RNA polymerase II-dependent transcription > RNA polymerase-II phosphorylation/dephosphorylation > CTDK-I protein kinase complex
